Plant polysaccharide degradation in Cutibacterium acnes HL037PA2
Subsystem of AGORA2 Cutibacterium acnes HL037PA2, a genome-scale metabolic model of Cutibacterium acnes HL037PA2, version 2.01. It holds 3 reactions and 2 genes.

- H2O + Melibiose -> D-Galactose + D-glucose in the cytosol. a-galactosidase (melibiose) (EC 3.2.1.22), encoded by HMPREF9621_RS06825 or HMPREF9621_RS13315.
- H2O + Stachyose <-> D-Galactose + Raffinose in the cytosol. a-galactosidase (stachyose) (EC 3.2.1.22), encoded by HMPREF9621_RS13315 or HMPREF9621_RS06825.
- H2O + Raffinose -> D-Galactose + Sucrose in the cytosol. Raffinose galactohydrolase (EC 3.2.1.22), encoded by HMPREF9621_RS06825 or HMPREF9621_RS13315.

Genes: HMPREF9621_RS06825, HMPREF9621_RS13315